Agreia_sp__Leaf335_SEED_model (roschlec/phdproject): Fatty acid elongation
Organism: Agreia sp. Leaf335
18 reactions and 5 genes.
The model file names no subsystems; reactions are grouped by the subsystem or pathway that their identifiers have in BiGG, VMH, KEGG or MetaCyc, so a group may be only a fragment of its pathway.

1. (S)-3-Hydroxyhexadecanoyl-CoA:NAD+ oxidoreductase (rxn03239_c0), EC 1.1.1.211, 1.1.1.35
   NAD + (S)-3-Hydroxyhexadecanoyl-CoA ⇌ NADH + H+ + 3-Oxopalmitoyl-CoA  (cytosol_0)
   Genes: (unknown gene and (fig|1736340.4.peg.1425 or fig|1736340.4.peg.553 or fig|1736340.4.peg.3119)) or (fig|1736340.4.peg.553 or fig|1736340.4.peg.1425 or fig|1736340.4.peg.3119)

2. myristoyl-CoA:acetylCoA C-myristoyltransferase (rxn02804_c0), EC 2.3.1.155, 2.3.1.16
   Acetyl-CoA + Myristoyl-CoA ⇌ CoA + 3-Oxopalmitoyl-CoA  (cytosol_0)
   Genes: fig|1736340.4.peg.1424

3. Hexanoyl-CoA:acetyl-CoA C-acyltransferase (rxn03248_c0), EC 2.3.1.16
   Acetyl-CoA + Hexanoyl-CoA ⇌ CoA + 3-Oxooctanoyl-CoA  (cytosol_0)
   Genes: fig|1736340.4.peg.1424

4. (S)-Hydroxyoctanoyl-CoA:NAD+ oxidoreductase (rxn03246_c0), EC 1.1.1.211, 1.1.1.35
   NAD + (S)-Hydroxyoctanoyl-CoA ⇌ NADH + H+ + 3-Oxooctanoyl-CoA  (cytosol_0)
   Genes: ((fig|1736340.4.peg.1425 or fig|1736340.4.peg.553 or fig|1736340.4.peg.3119) and unknown gene) or (fig|1736340.4.peg.3119 or fig|1736340.4.peg.553 or fig|1736340.4.peg.1425)

5. (S)-Hydroxydecanoyl-CoA hydro-lyase (rxn03245_c0), EC 4.2.1.17, 4.2.1.74
   (S)-Hydroxydecanoyl-CoA ⇌ H2O + (2E)-Decenoyl-CoA  (cytosol_0)
   Genes: fig|1736340.4.peg.1632 or fig|1736340.4.peg.1425

6. (S)-3-Hydroxydodecanoyl-CoA hydro-lyase (rxn02911_c0), EC 4.2.1.17, 4.2.1.74
   (S)-3-Hydroxydodecanoyl-CoA ⇌ H2O + (2E)-Dodecenoyl-CoA  (cytosol_0)
   Genes: fig|1736340.4.peg.1425 or fig|1736340.4.peg.1632

7. (S)-3-Hydroxytetradecanoyl-CoA:NAD+ oxidoreductase (rxn06777_c0), EC 1.1.1.211, 1.1.1.35
   NAD + (S)-3-Hydroxytetradecanoyl-CoA ⇌ NADH + H+ + 3-Oxotetradecanoyl-CoA  (cytosol_0)
   Genes: ((fig|1736340.4.peg.1425 or fig|1736340.4.peg.553 or fig|1736340.4.peg.3119) and unknown gene) or (fig|1736340.4.peg.3119 or fig|1736340.4.peg.1425 or fig|1736340.4.peg.553)

8. Lauroyl-CoA:acetyl-CoA C-acyltransferase (rxn06510_c0), EC 2.3.1.16
   Acetyl-CoA + Lauroyl-CoA ⇌ CoA + 3-Oxotetradecanoyl-CoA  (cytosol_0)
   Genes: fig|1736340.4.peg.1424

9. (S)-3-Hydroxyhexadecanoyl-CoA hydro-lyase (rxn03240_c0), EC 4.2.1.17, 4.2.1.74
   (S)-3-Hydroxyhexadecanoyl-CoA ⇌ H2O + (2E)-Hexadecenoyl-CoA  (cytosol_0)
   Genes: fig|1736340.4.peg.1632 or fig|1736340.4.peg.1425

10. (S)-Hydroxydecanoyl-CoA:NAD+ oxidoreductase (rxn03244_c0), EC 1.1.1.211, 1.1.1.35
   NAD + (S)-Hydroxydecanoyl-CoA ⇌ NADH + H+ + 3-Oxodecanoyl-CoA  (cytosol_0)
   Genes: ((fig|1736340.4.peg.3119 or fig|1736340.4.peg.553 or fig|1736340.4.peg.1425) and unknown gene) or (fig|1736340.4.peg.3119 or fig|1736340.4.peg.553 or fig|1736340.4.peg.1425)

11. Octanoyl-CoA:acetyl-CoA C-acyltransferase (rxn02680_c0), EC 2.3.1.16
   Acetyl-CoA + Octanoyl-CoA ⇌ CoA + 3-Oxodecanoyl-CoA  (cytosol_0)
   Genes: fig|1736340.4.peg.1424

12. (S)-Hydroxyoctanoyl-CoA hydro-lyase (rxn03247_c0), EC 4.2.1.17, 4.2.1.74
   (S)-Hydroxyoctanoyl-CoA ⇌ H2O + (2E)-Octenoyl-CoA  (cytosol_0)
   Genes: fig|1736340.4.peg.1632 or fig|1736340.4.peg.1425

13. Decanoyl-CoA:acetyl-CoA C-acyltransferase (rxn03243_c0), EC 2.3.1.16
   Acetyl-CoA + Decanoyl-CoA ⇌ CoA + 3-Oxododecanoyl-CoA  (cytosol_0)
   Genes: fig|1736340.4.peg.1424

14. (S)-3-Hydroxydodecanoyl-CoA:NAD+ oxidoreductase (rxn03242_c0), EC 1.1.1.211, 1.1.1.35
   NAD + (S)-3-Hydroxydodecanoyl-CoA ⇌ NADH + H+ + 3-Oxododecanoyl-CoA  (cytosol_0)
   Genes: (unknown gene and (fig|1736340.4.peg.1425 or fig|1736340.4.peg.553 or fig|1736340.4.peg.3119)) or (fig|1736340.4.peg.3119 or fig|1736340.4.peg.553 or fig|1736340.4.peg.1425)

15. (3S)-3-Hydroxyacyl-CoA:NAD+ oxidoreductase (rxn06037_c0), EC 1.1.1.-, 1.1.1.211, 1.1.1.35
   NAD + (S)-3-Hydroxyacyl-CoA ⇌ NADH + H+ + 3-Oxoacyl-CoA  (cytosol_0)
   Genes: fig|1736340.4.peg.3119 or fig|1736340.4.peg.553 or fig|1736340.4.peg.1425

16. (S)-Hydroxyhexanoyl-CoA:NAD+ oxidoreductase (rxn03249_c0), EC 1.1.1.211, 1.1.1.35
   NAD + (S)-Hydroxyhexanoyl-CoA ⇌ NADH + H+ + 3-Oxohexanoyl-CoA  (cytosol_0)
   Genes: (unknown gene and (fig|1736340.4.peg.1425 or fig|1736340.4.peg.553 or fig|1736340.4.peg.3119)) or (fig|1736340.4.peg.1425 or fig|1736340.4.peg.553 or fig|1736340.4.peg.3119)

17. butanoyl CoA acetyl CoA C butanoyltransferase (rxn00874_c0), EC 2.3.1.16, 2.3.1.9
   Acetyl-CoA + Butyryl-CoA ⇌ CoA + 3-Oxohexanoyl-CoA  (cytosol_0)
   Genes: fig|1736340.4.peg.1424

18. (S)-3-Hydroxytetradecanoyl-CoA hydro-lyase (rxn03241_c0), EC 4.2.1.17, 4.2.1.74
   (S)-3-Hydroxytetradecanoyl-CoA ⇌ H2O + (2E)-Tetradecenoyl-CoA  (cytosol_0)
   Genes: fig|1736340.4.peg.1632 or fig|1736340.4.peg.1425